# Cell cycle organisation > organelle division > plastid division > thylakoid integrity regulatory factor (FZL)

Organism: Eucalyptus grandis
Source: MapMan bin assignment (PLAZA 5.0)

Genes assigned to this bin (1):
- LOC104457004 (probable transmembrane GTPase FZO-like, chloroplastic)

Identifier: 13.6.1.7
Parent bin: Cell cycle organisation > organelle division > plastid division
